(R)-pantothenate biosynthesis in Actinomyces graevenitzii C83

Class: Cofactor biosynthesis. Proteins placed by automatic annotation (unreviewed entries).

Sub-pathway: (R)-pantoate from 3-methyl-2-oxobutanoate
Step 1 of 2: 3-methyl-2-oxobutanoate hydroxymethyltransferase (EC 2.1.2.11). Genes: panB (HMPREF0045_00322, G9PD43)
  (6R)-5,10-methylene-5,6,7,8-tetrahydrofolate + 3-methyl-2-oxobutanoate + H2O = 2-dehydropantoate + (6S)-5,6,7,8-tetrahydrofolate [RHEA:11824]

Sub-pathway: beta-alanine from L-aspartate
Step 1 of 1: aspartate 1-decarboxylase (EC 4.1.1.11). Genes: panD (HMPREF0045_01526, G9PH02)
  L-aspartate + H(+) = beta-alanine + CO2 [RHEA:19497]

Sub-pathway: (R)-pantothenate from (R)-pantoate and beta-alanine
Step 1 of 1: pantoate--beta-alanine ligase (AMP-forming) (EC 6.3.2.1). Genes: panC (HMPREF0045_01525, G9PH01)
  (R)-pantoate + beta-alanine + ATP = (R)-pantothenate + AMP + diphosphate + H(+) [RHEA:10912]
